# Cell wall organisation > hemicellulose > xylan > modification and degradation > xylan O-acetyltransferase (XOAT)

Organism: Capsicum annuum
Source: MapMan bin assignment (PLAZA 5.0)

Genes assigned to this bin (16):
CAN.G1006.5, CAN.G118.10, CAN.G1288.13, CAN.G133.11, CAN.G15.14, CAN.G1808.3, CAN.G203.3, CAN.G203.4, CAN.G203.5, CAN.G292.6, CAN.G385.5, CAN.G385.7, CAN.G456.29, CAN.G536.21, CAN.G890.61, CAN.G890.62

Identifier: 21.2.2.2.2
Parent bin: Cell wall organisation > hemicellulose > xylan > modification and degradation
